A KEGG organism pathway
Organism: Bradyrhizobium quebecense (Prokaryotes > Bacteria > Alphaproteobacteria > Bradyrhizobium)
Derived from the reference map by orthology, which does not show that the pathway is active here.

Reaction sequence 1 (genes listed for only part of it):
1. GTP => Formamidopyrimidine nucleoside triphosphate. GTP + H2O <=> Formamidopyrimidine nucleoside triphosphate (R00428, EC 3.5.4.16). Catalysed by GTP cyclohydrolase IA: folE (J4P68_0004270).
2. Formamidopyrimidine nucleoside triphosphate => 2,5-Diaminopyrimidine nucleoside triphosphate. Formamidopyrimidine nucleoside triphosphate + H2O <=> 2,5-Diaminopyrimidine nucleoside triphosphate + Formate (R05046, EC 3.5.4.16). Catalysed by GTP cyclohydrolase IA: folE.
3. 2,5-Diaminopyrimidine nucleoside triphosphate <=> 2,5-Diamino-6-(5'-triphosphoryl-3',4'-trihydroxy-2'-oxopentyl)-amino-4-oxopyrimidine (R05048, EC 3.5.4.16). Catalysed by GTP cyclohydrolase IA: folE.
4. 2,5-Diamino-6-(5'-triphosphoryl-3',4'-trihydroxy-2'-oxopentyl)-amino-4-oxopyrimidine => 7,8-Dihydroneopterin 3'-triphosphate. 7,8-Dihydroneopterin 3'-triphosphate + H2O <=> 2,5-Diamino-6-(5'-triphosphoryl-3',4'-trihydroxy-2'-oxopentyl)-amino-4-oxopyrimidine (R04639, EC 3.5.4.16). Catalysed by GTP cyclohydrolase IA: folE.
5. 7,8-Dihydroneopterin 3'-triphosphate => Dihydroneopterin phosphate. Reaction R04638. No gene is listed for this step.
6. Dihydroneopterin phosphate => 7,8-Dihydroneopterin. Reaction R04621. No gene is listed for this step.
* Alternative to steps 5-6: 7,8-Dihydroneopterin 3'-triphosphate => 7,8-Dihydroneopterin. 7,8-Dihydroneopterin 3'-triphosphate + 3 H2O <=> 7,8-Dihydroneopterin + 3 Orthophosphate (R04620, EC 3.1.3.1). Catalysed by alkaline phosphatase D: J4P68_0018710, J4P68_0030020.
7. 7,8-Dihydroneopterin => 6-(Hydroxymethyl)-7,8-dihydropterin. 7,8-Dihydroneopterin <=> Glycolaldehyde + 6-(Hydroxymethyl)-7,8-dihydropterin (R03504, EC 4.1.2.25). Catalysed by 7,8-dihydroneopterin aldolase/epimerase/oxygenase: folB (J4P68_0032495).
8. 6-(Hydroxymethyl)-7,8-dihydropterin => 6-Hydroxymethyl-7,8-dihydropterin diphosphate. ATP + 6-(Hydroxymethyl)-7,8-dihydropterin <=> AMP + 6-Hydroxymethyl-7,8-dihydropterin diphosphate (R03503, EC 2.7.6.3). Catalysed by 2-amino-4-hydroxy-6-hydroxymethyldihydropteridine diphosphokinase: folK (J4P68_0032490).
9. From the product of step 7: 6-(Hydroxymethyl)-7,8-dihydropterin => Dihydropteroate. 6-(Hydroxymethyl)-7,8-dihydropterin + 4-Aminobenzoate <=> Dihydropteroate + H2O (R03066, EC 2.5.1.15). Catalysed by dihydropteroate synthase: folP (J4P68_0032500).
10. From the product of step 8: 6-Hydroxymethyl-7,8-dihydropterin diphosphate => Dihydropteroate. 6-Hydroxymethyl-7,8-dihydropterin diphosphate + 4-Aminobenzoate <=> Diphosphate + Dihydropteroate (R03067, EC 2.5.1.15). Catalysed by dihydropteroate synthase: folP.
11. Dihydropteroate => Dihydrofolate. ATP + Dihydropteroate + L-Glutamate <=> ADP + Orthophosphate + Dihydrofolate (R02237, EC 6.3.2.12, 6.3.2.17). Catalysed by dihydrofolate synthase / folylpolyglutamate synthase: J4P68_0019940.
12. Dihydrofolate <=> Tetrahydrofolate. Tetrahydrofolate + NAD+ <=> Dihydrofolate + NADH + H+ (R00936, EC 1.5.1.3). Catalysed by dihydrofolate reductase: J4P68_0008195. Alternatively: Tetrahydrofolate + NADP+ <=> Dihydrofolate + NADPH + H+ (R00939, EC 1.5.1.3). Catalysed by dihydrofolate reductase: J4P68_0008195.

Reaction sequence 2:
1. GTP => Formamidopyrimidine nucleoside triphosphate. Reaction R00428 (folE), as in step 1 of reaction sequence 1.
2. Formamidopyrimidine nucleoside triphosphate => 2,5-Diaminopyrimidine nucleoside triphosphate. Reaction R05046 (folE), as in step 2 of reaction sequence 1.
3. 2,5-Diaminopyrimidine nucleoside triphosphate => 2,5-Diamino-6-(5'-triphosphoryl-3',4'-trihydroxy-2'-oxopentyl)-amino-4-oxopyrimidine. Reaction R05048 (folE), as in step 3 of reaction sequence 1.
4. 2,5-Diamino-6-(5'-triphosphoryl-3',4'-trihydroxy-2'-oxopentyl)-amino-4-oxopyrimidine => 7,8-Dihydroneopterin 3'-triphosphate. Reaction R04639 (folE), as in step 4 of reaction sequence 1.
5. 7,8-Dihydroneopterin 3'-triphosphate => 6-Carboxy-5,6,7,8-tetrahydropterin. 7,8-Dihydroneopterin 3'-triphosphate + H2O <=> 6-Carboxy-5,6,7,8-tetrahydropterin + Acetaldehyde + Triphosphate (R09959, EC 4.1.2.50). Catalysed by 6-pyruvoyltetrahydropterin/6-carboxytetrahydropterin synthase: J4P68_0029110.
6. 6-Carboxy-5,6,7,8-tetrahydropterin => 7-Carboxy-7-carbaguanine. 6-Carboxy-5,6,7,8-tetrahydropterin <=> 7-Carboxy-7-carbaguanine + Ammonia (R10002, EC 4.3.99.3). Catalysed by 7-carboxy-7-deazaguanine synthase: queE (J4P68_0029115).
7. 7-Carboxy-7-carbaguanine => 7-Cyano-7-carbaguanine. 2 ATP + Ammonia + 7-Carboxy-7-carbaguanine <=> 2 AMP + 2 Diphosphate + 7-Cyano-7-carbaguanine (R09978, EC 6.3.4.20). Catalysed by 7-cyano-7-deazaguanine synthase: queC (J4P68_0039620).
8. 7-Cyano-7-carbaguanine => 7-Aminomethyl-7-carbaguanine. 7-Aminomethyl-7-carbaguanine + 2 NADP+ <=> 7-Cyano-7-carbaguanine + 2 NADPH + 2 H+ (R07605, EC 1.7.1.13). Catalysed by 7-cyano-7-deazaguanine reductase: queF (J4P68_0000600).

Reaction sequence 3:
1. GTP => (8S)-3',8-Cyclo-7,8-dihydroguanosine 5'-triphosphate. GTP + S-Adenosyl-L-methionine + Reduced acceptor <=> (8S)-3',8-Cyclo-7,8-dihydroguanosine 5'-triphosphate + 5'-Deoxyadenosine + L-Methionine + Acceptor (R09394, EC 4.1.99.22). Catalysed by GTP 3',8-cyclase: moaA (J4P68_0035245).
2. (8S)-3',8-Cyclo-7,8-dihydroguanosine 5'-triphosphate => Precursor Z. (8S)-3',8-Cyclo-7,8-dihydroguanosine 5'-triphosphate + H2O <=> Precursor Z + Diphosphate (R11372, EC 4.6.1.17). Catalysed by cyclic pyranopterin monophosphate synthase: moaC (J4P68_0000690).
3. Precursor Z => Molybdopterin. Precursor Z + 2 Thiocarboxy-[sulfur-carrier protein] <=> Molybdopterin + 2 Sulfur-carrier protein (R09395, EC 2.8.1.12). Catalysed by molybdopterin synthase catalytic subunit: J4P68_0011880.
4. Molybdopterin => Adenylated molybdopterin. ATP + Molybdopterin <=> Diphosphate + Adenylated molybdopterin (R09726, EC 2.7.7.75). Catalysed by molybdopterin adenylyltransferase: moaB (J4P68_0029250).
5. Adenylated molybdopterin => Molybdoenzyme molybdenum cofactor. Adenylated molybdopterin + Molybdate <=> Molybdoenzyme molybdenum cofactor + AMP + H2O (R09735, EC 2.10.1.1). Catalysed by molybdopterin molybdotransferase: J4P68_0000750, J4P68_0007885, J4P68_0009650.

Further reactions:
* GTP => 2,5-Diamino-6-(5-phospho-D-ribosylamino)pyrimidin-4(3H)-one. GTP + 4 H2O <=> Formate + 2,5-Diamino-6-(5-phospho-D-ribosylamino)pyrimidin-4(3H)-one + 2 Orthophosphate (R00425, EC 3.5.4.25). Catalysed by 3,4-dihydroxy 2-butanone 4-phosphate synthase / GTP cyclohydrolase II: ribB (J4P68_0030065).
* 7,8-Dihydroneopterin 3'-triphosphate => 6-Pyruvoyltetrahydropterin. 7,8-Dihydroneopterin 3'-triphosphate <=> 6-Pyruvoyltetrahydropterin + Triphosphate (R04286, EC 4.2.3.12). Catalysed by 6-pyruvoyltetrahydropterin/6-carboxytetrahydropterin synthase: J4P68_0029110.
* 7,8-Dihydroneopterin => 7,8-Dihydroxanthopterin. 7,8-Dihydroneopterin + Oxygen <=> 7,8-Dihydroxanthopterin + Formate + Glycolaldehyde (R11037, EC 1.13.11.81). Catalysed by 7,8-dihydroneopterin aldolase/epimerase/oxygenase: folB.
* 7,8-Dihydroneopterin <=> 7,8-Dihydromonapterin (R11073, EC 5.1.99.8). Catalysed by 7,8-dihydroneopterin aldolase/epimerase/oxygenase: folB.
* 4-(beta-D-Ribofuranosyl)aniline 5'-phosphate + 6-Hydroxymethyl-7,8-dihydropterin diphosphate => N-[(7,8-Dihydropterin-6-yl)methyl]-4-(beta-D-ribofuranosyl)aniline 5'-phosphate. 6-Hydroxymethyl-7,8-dihydropterin diphosphate + 4-(beta-D-Ribofuranosyl)aniline 5'-phosphate <=> N-[(7,8-Dihydropterin-6-yl)methyl]-4-(beta-D-ribofuranosyl)aniline 5'-phosphate + Diphosphate (R10339, EC 2.5.1.105). Catalysed by 7,8-dihydropterin-6-yl-methyl-4-(beta-D-ribofuranosyl)aminobenzene 5'-phosphate synthase: J4P68_0026720.
* Dihydrofolate <=> Folate. Dihydrofolate + NAD+ <=> Folate + NADH + H+ (R02235, EC 1.5.1.3). Catalysed by dihydrofolate reductase: J4P68_0008195.
* Folate => Tetrahydrofolate. Tetrahydrofolate + 2 NAD+ <=> Folate + 2 NADH + 2 H+ (R00937, EC 1.5.1.3). Catalysed by dihydrofolate reductase: J4P68_0008195.
* Tetrahydrofolate <=> THF-L-glutamate. ATP + Tetrahydrofolate + L-Glutamate <=> ADP + Orthophosphate + THF-L-glutamate (R00942, EC 6.3.2.17). Catalysed by dihydrofolate synthase / folylpolyglutamate synthase: J4P68_0019940.
* Folate => Tetrahydrofolate. Tetrahydrofolate + 2 NADP+ <=> Folate + 2 NADPH + 2 H+ (R00940, EC 1.5.1.3). Catalysed by dihydrofolate reductase: J4P68_0008195.
* Dihydrofolate <=> Folate. Dihydrofolate + NADP+ <=> Folate + NADPH + H+ (R02236, EC 1.5.1.3). Catalysed by dihydrofolate reductase: J4P68_0008195.
* 4a-Hydroxytetrahydrobiopterin => Dihydrobiopterin. 4a-Hydroxytetrahydrobiopterin <=> Dihydrobiopterin + H2O (R04734, EC 4.2.1.96). Catalysed by 4a-hydroxytetrahydrobiopterin dehydratase: J4P68_0018700.
* 7,8-Dihydrobiopterin => Tetrahydrobiopterin. Tetrahydrobiopterin + NADP+ <=> 7,8-Dihydrobiopterin + NADPH + H+ (R11765, EC 1.5.1.3). Catalysed by dihydrofolate reductase: J4P68_0008195.
* Molybdoenzyme molybdenum cofactor => Guanylyl molybdenum cofactor. Molybdoenzyme molybdenum cofactor + GTP <=> Guanylyl molybdenum cofactor + Diphosphate (R11581, EC 2.7.7.77). Catalysed by molybdenum cofactor guanylyltransferase: mobA (J4P68_0007895).
* THF-polyglutamate <=> THF-polyglutamate. ATP + THF-polyglutamate(n) + L-Glutamate <=> ADP + Orthophosphate + THF-polyglutamate(n+1) (R04241, EC 6.3.2.17). Catalysed by dihydrofolate synthase / folylpolyglutamate synthase: J4P68_0019940.

This pathway is Folate biosynthesis - Bradyrhizobium quebecense.
KEGG pathway bqb00790
Class: Metabolism > Metabolism of cofactors and vitamins

Modules complete in this genome:
* Tetrahydrofolate biosynthesis, GTP => THF (M00126)
* Molybdenum cofactor biosynthesis, GTP => molybdenum cofactor (M00880)
* PreQ1 biosynthesis, GTP => 7-Aminomethyl-7-deazaguanine (M00988)
